Organism: Chinchilla lanigera. Proteins placed by automatic annotation (unreviewed entries).

Member: 1-acylglycerophosphocholine O-acyltransferase (EC 2.3.1.23); 1-acylglycerol-3-phosphate O-acyltransferase (EC 2.3.1.51); 1-alkylglycerophosphocholine O-acetyltransferase (EC 2.3.1.67); plasmalogen synthase (EC 2.3.1.25). Genes: LPCAT2 (A0A8C2UX22)
  a 1-acyl-sn-glycero-3-phosphocholine + an acyl-CoA = a 1,2-diacyl-sn-glycero-3-phosphocholine + CoA [RHEA:12937]
  1-hexadecanoyl-sn-glycero-3-phosphocholine + (9Z)-octadecenoyl-CoA = 1-hexadecanoyl-2-(9Z-octadecenoyl)-sn-glycero-3-phosphocholine + CoA [RHEA:35991]
  a 1-acyl-sn-glycero-3-phosphate + an acyl-CoA = a 1,2-diacyl-sn-glycero-3-phosphate + CoA [RHEA:19709]
  a 1-O-alkyl-sn-glycero-3-phosphocholine + acetyl-CoA = a 1-O-alkyl-2-acetyl-sn-glycero-3-phosphocholine + CoA [RHEA:18461]
  1-hexadecanoyl-sn-glycero-3-phosphocholine + acetyl-CoA = 1-hexadecanoyl-2-acetyl-sn-glycero-3-phosphocholine + CoA [RHEA:37703]
  1-O-hexadecyl-sn-glycero-3-phosphocholine + acetyl-CoA = 1-O-hexadecyl-2-acetyl-sn-glycero-3-phosphocholine + CoA [RHEA:37719]
  a 1-O-(1Z-alkenyl)-sn-glycero-3-phosphocholine + an acyl-CoA = a 1-O-(1Z-alkenyl)-2-acyl-sn-glycero-3-phosphocholine + CoA [RHEA:10344]
  1-hexadecanoyl-sn-glycero-3-phosphate + (9Z)-octadecenoyl-CoA = 1-hexadecanoyl-2-(9Z-octadecenoyl)-sn-glycero-3-phosphate + CoA [RHEA:33187]
  1-(9Z-octadecenoyl)-sn-glycero-3-phosphate + (9Z)-octadecenoyl-CoA = 1,2-di-(9Z-octadecenoyl)-sn-glycero-3-phosphate + CoA [RHEA:37131]
  1-heptadecanoyl-sn-glycero-3-phosphate + (9Z)-octadecenoyl-CoA = 1-heptadecanoyl-2-(9Z)-octadecenoyl-sn-glycero-3-phosphate + CoA [RHEA:37151]
  1-(9Z-octadecenoyl)-sn-glycero-3-phosphate + (9Z,12Z)-octadecadienoyl-CoA = 1-(9Z)-octadecenoyl-2-(9Z,12Z)-octadecadienoyl-sn-glycero-3-phosphate + CoA [RHEA:37159]
  nonadecanoyl-CoA + 1-(9Z-octadecenoyl)-sn-glycero-3-phosphate = 1-(9Z)-octadecenoyl-2-nonadecanoyl-sn-glycero-3-phosphate + CoA [RHEA:37595]
  1-(9Z-octadecenoyl)-sn-glycero-3-phosphate + hexadecanoyl-CoA = 1-(9Z)-octadecenoyl-2-hexadecanoyl-sn-glycero-3-phosphate + CoA [RHEA:37143]
  heptadecanoyl-CoA + 1-(9Z-octadecenoyl)-sn-glycero-3-phosphate = 1-(9Z)-octadecenoyl-2-heptadecanoyl-sn-glycero-3-phosphate + CoA [RHEA:37155]
  1-O-octadecyl-sn-glycero-3-phosphocholine + acetyl-CoA = 1-O-octadecyl-2-acetyl-sn-glycero-3-phosphocholine + CoA [RHEA:37699]
  pentadecanoyl-CoA + 1-(9Z-octadecenoyl)-sn-glycero-3-phosphate = 1-(9Z)-octadecenoyl-2-pentadecanoyl-sn-glycero-3-phosphate + CoA [RHEA:37175]
  a 1-O-(1Z-alkenyl)-sn-glycero-3-phosphocholine + acetyl-CoA = 1-O-(1Z)-alkenyl-2-acetyl-sn-glycero-3-phosphocholine + CoA [RHEA:37711]
  1-(9Z-octadecenoyl)-sn-glycero-3-phosphate + tetradecanoyl-CoA = 1-(9Z)-octadecenoyl-2-tetradecanoyl-sn-glycero-3-phosphate + CoA [RHEA:37171]
  1-O-octadecyl-sn-glycero-3-phosphocholine + (5Z,8Z,11Z,14Z)-eicosatetraenoyl-CoA = 1-O-octadecyl-2-(5Z,8Z,11Z,14Z)-eicosatetraenoyl-sn-glycero-3-phosphocholine + CoA [RHEA:37747]
  1-octadecanoyl-sn-glycero-3-phosphocholine + acetyl-CoA = 1-octadecanoyl-2-acetyl-sn-glycero-3-phosphocholine + CoA [RHEA:37707]
  1-octadecanoyl-sn-glycero-3-phosphate + (9Z)-octadecenoyl-CoA = 1-octadecanoyl-2-(9Z-octadecenoyl)-sn-glycero-3-phosphate + CoA [RHEA:37163]
Member: 1-acylglycerophosphocholine O-acyltransferase (EC 2.3.1.23); 1-acylglycerol-3-phosphate O-acyltransferase (EC 2.3.1.51); 1-alkylglycerophosphocholine O-acetyltransferase (EC 2.3.1.67); plasmalogen synthase (EC 2.3.1.25). Genes: LPCAT2 (A0A8C2YL54)
  a 1-acyl-sn-glycero-3-phosphocholine + an acyl-CoA = a 1,2-diacyl-sn-glycero-3-phosphocholine + CoA [RHEA:12937]
  1-hexadecanoyl-sn-glycero-3-phosphocholine + (9Z)-octadecenoyl-CoA = 1-hexadecanoyl-2-(9Z-octadecenoyl)-sn-glycero-3-phosphocholine + CoA [RHEA:35991]
  a 1-acyl-sn-glycero-3-phosphate + an acyl-CoA = a 1,2-diacyl-sn-glycero-3-phosphate + CoA [RHEA:19709]
  a 1-O-alkyl-sn-glycero-3-phosphocholine + acetyl-CoA = a 1-O-alkyl-2-acetyl-sn-glycero-3-phosphocholine + CoA [RHEA:18461]
  1-O-hexadecyl-sn-glycero-3-phosphocholine + acetyl-CoA = 1-O-hexadecyl-2-acetyl-sn-glycero-3-phosphocholine + CoA [RHEA:37719]
  1-hexadecanoyl-sn-glycero-3-phosphocholine + acetyl-CoA = 1-hexadecanoyl-2-acetyl-sn-glycero-3-phosphocholine + CoA [RHEA:37703]
  a 1-O-(1Z-alkenyl)-sn-glycero-3-phosphocholine + an acyl-CoA = a 1-O-(1Z-alkenyl)-2-acyl-sn-glycero-3-phosphocholine + CoA [RHEA:10344]
  1-hexadecanoyl-sn-glycero-3-phosphate + (9Z)-octadecenoyl-CoA = 1-hexadecanoyl-2-(9Z-octadecenoyl)-sn-glycero-3-phosphate + CoA [RHEA:33187]
  1-(9Z-octadecenoyl)-sn-glycero-3-phosphate + (9Z)-octadecenoyl-CoA = 1,2-di-(9Z-octadecenoyl)-sn-glycero-3-phosphate + CoA [RHEA:37131]
  1-(9Z-octadecenoyl)-sn-glycero-3-phosphate + (9Z,12Z)-octadecadienoyl-CoA = 1-(9Z)-octadecenoyl-2-(9Z,12Z)-octadecadienoyl-sn-glycero-3-phosphate + CoA [RHEA:37159]
  1-heptadecanoyl-sn-glycero-3-phosphate + (9Z)-octadecenoyl-CoA = 1-heptadecanoyl-2-(9Z)-octadecenoyl-sn-glycero-3-phosphate + CoA [RHEA:37151]
  nonadecanoyl-CoA + 1-(9Z-octadecenoyl)-sn-glycero-3-phosphate = 1-(9Z)-octadecenoyl-2-nonadecanoyl-sn-glycero-3-phosphate + CoA [RHEA:37595]
  1-O-octadecyl-sn-glycero-3-phosphocholine + acetyl-CoA = 1-O-octadecyl-2-acetyl-sn-glycero-3-phosphocholine + CoA [RHEA:37699]
  pentadecanoyl-CoA + 1-(9Z-octadecenoyl)-sn-glycero-3-phosphate = 1-(9Z)-octadecenoyl-2-pentadecanoyl-sn-glycero-3-phosphate + CoA [RHEA:37175]
  1-(9Z-octadecenoyl)-sn-glycero-3-phosphate + tetradecanoyl-CoA = 1-(9Z)-octadecenoyl-2-tetradecanoyl-sn-glycero-3-phosphate + CoA [RHEA:37171]
  1-octadecanoyl-sn-glycero-3-phosphate + (9Z)-octadecenoyl-CoA = 1-octadecanoyl-2-(9Z-octadecenoyl)-sn-glycero-3-phosphate + CoA [RHEA:37163]
  a 1-O-(1Z-alkenyl)-sn-glycero-3-phosphocholine + acetyl-CoA = 1-O-(1Z)-alkenyl-2-acetyl-sn-glycero-3-phosphocholine + CoA [RHEA:37711]
  1-octadecanoyl-sn-glycero-3-phosphocholine + acetyl-CoA = 1-octadecanoyl-2-acetyl-sn-glycero-3-phosphocholine + CoA [RHEA:37707]
  1-O-octadecyl-sn-glycero-3-phosphocholine + (5Z,8Z,11Z,14Z)-eicosatetraenoyl-CoA = 1-O-octadecyl-2-(5Z,8Z,11Z,14Z)-eicosatetraenoyl-sn-glycero-3-phosphocholine + CoA [RHEA:37747]
  1-(9Z-octadecenoyl)-sn-glycero-3-phosphate + hexadecanoyl-CoA = 1-(9Z)-octadecenoyl-2-hexadecanoyl-sn-glycero-3-phosphate + CoA [RHEA:37143]
  heptadecanoyl-CoA + 1-(9Z-octadecenoyl)-sn-glycero-3-phosphate = 1-(9Z)-octadecenoyl-2-heptadecanoyl-sn-glycero-3-phosphate + CoA [RHEA:37155]
Member: phosphatidate phosphatase (EC 3.1.3.4); diacylglycerol diphosphate phosphatase (EC 3.6.1.75). Genes: PLPP4 (A0A8C2UMU2), PLPP5 (A0A8C2UQ24)
  a 1,2-diacyl-sn-glycero-3-phosphate + H2O = a 1,2-diacyl-sn-glycerol + phosphate [RHEA:27429]
  1-(9Z-octadecenoyl)-sn-glycero-3-phosphate + H2O = 1-(9Z-octadecenoyl)-sn-glycerol + phosphate [RHEA:39835]
  a 1,2-diacyl-sn-glycerol 3-diphosphate + H2O = a 1,2-diacyl-sn-glycero-3-phosphate + phosphate + H(+) [RHEA:27449]
  1,2-dioctanoyl-sn-glycero-3-diphosphate + H2O = 1,2-dioctanoyl-sn-glycero-3-phosphate + phosphate + H(+) [RHEA:42856]
  1,2-dioctanoyl-sn-glycero-3-phosphate + H2O = 1,2-dioctanoyl-sn-glycerol + phosphate [RHEA:42860]
Member: phosphatidate phosphatase (EC 3.1.3.4); diacylglycerol diphosphate phosphatase (EC 3.6.1.75); 2-lysophosphatidate phosphatase (EC 3.1.3.106). Genes: PLPP1 (A0A8C2V3H9)
  a 1,2-diacyl-sn-glycero-3-phosphate + H2O = a 1,2-diacyl-sn-glycerol + phosphate [RHEA:27429]
  a monoacyl-sn-glycero-3-phosphate + H2O = a monoacylglycerol + phosphate [RHEA:46736]
  1,2-di-(9Z-octadecenoyl)-sn-glycero-3-phosphate + H2O = 1,2-di-(9Z-octadecenoyl)-sn-glycerol + phosphate [RHEA:43244]
  N-(9Z-octadecenoyl)-ethanolamine phosphate + H2O = N-(9Z-octadecenoyl) ethanolamine + phosphate [RHEA:62160]
  N-(octanoyl)-sphing-4-enine-1-phosphate + H2O = N-octanoylsphing-4-enine + phosphate [RHEA:62040]
  (9Z)-octadecenoyl-sn-glycero-3-phosphate + H2O = (9Z-octadecenoyl)-glycerol + phosphate [RHEA:50884]
  1,2-dihexadecanoyl-sn-glycero-3-phosphate + H2O = 1,2-dihexadecanoyl-sn-glycerol + phosphate [RHEA:43236]
  an N-acylsphing-4-enine 1-phosphate + H2O = an N-acylsphing-4-enine + phosphate [RHEA:33743]
  sphing-4-enine 1-phosphate + H2O = sphing-4-enine + phosphate [RHEA:27518]
  a 1,2-diacyl-sn-glycerol 3-diphosphate + H2O = a 1,2-diacyl-sn-glycero-3-phosphate + phosphate + H(+) [RHEA:27449]
  1-(9Z-octadecenoyl)-sn-glycero-3-phosphate + H2O = 1-(9Z-octadecenoyl)-sn-glycerol + phosphate [RHEA:39835]
  a 1-acyl-sn-glycero-3-phosphate + H2O = a 1-acyl-sn-glycerol + phosphate [RHEA:33155]
  1-hexadecanoyl-2-(9Z-octadecenoyl)-sn-glycero-3-phosphate + H2O = 1-hexadecanoyl-2-(9Z-octadecenoyl)-sn-glycerol + phosphate [RHEA:41255]
Other members. Genes: ENSCLAG00000006057.1 (A0A8C2V370), LPCAT1 (A0A8C2V8S7)

Pathway: phospholipid metabolism (lipid metabolism) in Chinchilla lanigera.
